Pentose phosphate pathway in Saccharomyces pastorianus

Class: Carbohydrate degradation. Proteins placed by automatic annotation (unreviewed entries).

Sub-pathway: D-ribose 5-phosphate from D-ribulose 5-phosphate (non-oxidative stage)
Step 1 of 1: ribose-5-phosphate isomerase (EC 5.3.1.6). Genes: RKI1_1 (GRS66_004857, A0A6C1E1M9), RKI1_2 (GRS66_008040, A0A6C1E880)
  aldehydo-D-ribose 5-phosphate = D-ribulose 5-phosphate [RHEA:14657]

Sub-pathway: D-glyceraldehyde 3-phosphate and beta-D-fructose 6-phosphate from D-ribose 5-phosphate and D-xylulose 5-phosphate (non-oxidative stage)
Step 2 of 3: transaldolase (EC 2.2.1.2). Genes: NQM1_1 (GRS66_001859, A0A6C1DSL3), TAL1_1 (GRS66_003661, A0A6C1DWN4), NQM1_2 (GRS66_007667, A0A6C1E962), TAL1_2 (GRS66_009560, A0A6C1EC31)
  D-sedoheptulose 7-phosphate + D-glyceraldehyde 3-phosphate = D-erythrose 4-phosphate + beta-D-fructose 6-phosphate [RHEA:17053]

Sub-pathway: D-ribulose 5-phosphate from D-glucose 6-phosphate (oxidative stage)
Step 1 of 3: glucose-6-phosphate dehydrogenase (NADP(+)) (EC 1.1.1.49); glucose-6-phosphate dehydrogenase [NAD(P)(+)] (EC 1.1.1.363). Genes: ZWF1_1 (GRS66_004308, A0A6C1DXW7), ZWF1_2 (GRS66_010236, A0A6C1EDW9)
  D-glucose 6-phosphate + NADP(+) = 6-phospho-D-glucono-1,5-lactone + NADPH + H(+) [RHEA:15841]
Step 3 of 3: phosphogluconate dehydrogenase (NADP(+)-dependent, decarboxylating) (EC 1.1.1.44). Genes: GND2_1 (GRS66_002069, A0A6C1DSC4), GND1_1 (GRS66_002332, A0A6C1DSL9), GND2_2 (GRS66_007874, A0A6C1E8V4), GND1_2 (GRS66_010871, A0A6C1EH15)
  6-phospho-D-gluconate + NADP(+) = D-ribulose 5-phosphate + CO2 + NADPH [RHEA:10116]

Sub-pathway: D-xylulose 5-phosphate from D-ribulose 5-phosphate (non-oxidative stage)
Step 1 of 1: ribulose-phosphate 3-epimerase (EC 5.1.3.1). Genes: RPE1_1 (GRS66_002672, A0A6C1DU15), RPE1_2 (GRS66_008603, A0A6C1EAX4)
  D-ribulose 5-phosphate = D-xylulose 5-phosphate [RHEA:13677]
